Phenylalanine, tyrosine and tryptophan biosynthesis in Haemonchus contortus
Subsystem of Haecon_GEMv0.0 (haecon-GEM), a genome-scale metabolic model of Haemonchus contortus. It holds 99 reactions and 31 genes.

reaction | equation | compartment | EC | gene rule | PMID
Formylkynurenine hydrolase | H2O + L-formylkynurenine → alanine + formylanthranilate + H+ | cytosol | 3.7.1.3 | V3C99_017360 | 11354681, 162555, 17334708, 1772066
L-Kynurenine,NADPH:oxygen oxidoreductase (3-hydroxylating) | 3-hydroxy-L-kynurenine + H2O + NADP+ ⇌ H+ + kynurenine + NADPH + O2 | cytosol | 1.14.13.9 | V3C99_015027 | -
L-Kynurenine hydrolase | H2O + kynurenine → alanine + anthranilate + H+ | cytosol | 3.7.1.3 | V3C99_017360 | 12850267, 2243296, 2732805, 377059, 501446, 6027578, 6466295
MAR06720 | 2 H+ + kynurenine + UDP-glucuronate → 3-hydroxykynurenine-O-beta-D-glucoside + UDP | cytosol | - | - | -
MAR06721 | 3-hydroxykynurenine-O-beta-D-glucoside + NADH → 4-(2-amino-3-hydroxyphenyl)-4-oxobutanoic acid-O-glucoside + NAD+ + NH3 | cytosol | 3.5.4.- | - | 10409626
MAR06723 | 3-hydroxykynurenine-O-beta-D-glucoside + GSH ⇌ glutathionyl-3-hydroxykynurenine glucoside + H2O | cytosol | 2.5.1.18 | V3C99_001285 or V3C99_011370 or V3C99_018865 | 10409626
3-Hydroxy-L-kynurenine hydrolase | 3-hydroxy-L-kynurenine + H2O → 3-hydroxyanthranilate + alanine | cytosol | 3.7.1.3 | V3C99_017360 | -
MAR04227 | 2 3-hydroxyanthranilate + 4 O2 → cinnavalininate + 4 H+ + 2 H2O2 + 2 O2- | cytosol | 1.11.1.6 | V3C99_013368 | -
2-Amino-3-carboxymuconate semialdehyde carboxy-lyase | 2-amino-3-carboxymuconate semialdehyde + H+ → 2-aminomuconate semialdehyde + CO2 | cytosol | 4.1.1.45 | V3C99_002105 | 12140278
MAR04232 | 2-aminomuconate semialdehyde ⇌ H+ + H2O + picolinic acid | cytosol | - | - | 9291104
2-Aminomuconate semialdehyde:NAD+ 6-oxidoreductase | 2-aminomuconate semialdehyde + H2O + NAD+ → 2-aminomuconate + 2 H+ + NADH | cytosol | 1.2.1.32 | - | -
MAR04235 | 2-aminomuconate + H2O + NADPH → 2-oxoadipate + NADP+ + NH3 | cytosol | 1.5.1.- | - | -
glutaryl-CoA:electron-transfer flavoprotein 2,3-oxidoreductase (decarboxylating) | FAD + glutaryl-CoA + H+ → CO2 + crotonyl-CoA + FADH2 | mitochondria | 1.3.8.6 | V3C99_011361 | 3081514
MAR04245 | 4-(2-amino-3-hydroxyphenyl)-2,4-dioxobutanoate → H2O + xanthurenate | cytosol | - | - | 18124509, 6027578
MAR04248 | H+ + oxo-xanthurenate ⇌ xanthurenate | cytosol | - | - | 8986443, 8908429
MAR06708 | 1-(1,2,3,4,5-pentahydroxypent-1-yl)-1,2,3,4-tetrahydro-beta-carboline-3-carboxylate + H2O ⇌ mannose + tryptophan | cytosol | - | - | 10493906
L-tryptophan decarboxy-lyase | H+ + tryptophan → CO2 + tryptamine | cytosol | 4.1.1.28 | V3C99_010875 | -
S-Adenosyl-L-methionine:amine N-methyltransferase | SAM + tryptamine → H+ + N-methyltryptamine + SAH | cytosol | 2.1.1.49 | V3C99_000078 | -
MAR06712 | 1,2,3,4-tetrahydro-beta-carboline + H2O ⇌ formaldehyde + tryptamine | cytosol | - | - | 8891913
MAR06742 | 4,6,7-trihydroxy-1,2,3,4-tetrahydroisoquinoline + H2O ⇌ formaldehyde + noradrenaline | cytosol | - | - | 8891913
MAR06744 | H+ + H2O + N-methyl-4,6,7-trihydroxy-1,2,3,4-tetrahydroisoquinoline ⇌ adrenaline + formaldehyde | cytosol | - | - | 8891913
4-[(1R)-1-Hydroxy-2-(methylamino)ethyl]-1,2-benzenediol:oxygen oxidoreductase(deaminating)(flavin-containing) | adrenaline + H2O + O2 → 3,4-dihydroxymandelaldehyde + H2O2 + methylamine | cytosol | 1.4.3.4 | V3C99_013828 | -
3,4-Dihydroxymandelaldehyde:NAD+ oxidoreductase | 3,4-dihydroxymandelaldehyde + H2O + NAD+ → 3,4-dihydroxymandelate + 2 H+ + NADH | cytosol | 1.2.1.5 | V3C99_013685 or V3C99_016653 | 10424772, 11958479, 3466164
3,4-Dihydroxymandelaldehyde:NADP+ oxidoreductase | 3,4-dihydroxymandelaldehyde + H2O + NADP+ → 3,4-dihydroxymandelate + 2 H+ + NADPH | cytosol | 1.2.1.5 | V3C99_013685 or V3C99_016653 | 11790142, 12604221
3,4-dihydroxyphenylethyleneglycol:NAD+ oxidoreductase | 3,4-dihydroxymandelaldehyde + H+ + NADH ⇌ 3,4-dihydroxyphenylethyleneglycol + NAD+ | cytosol | 1.1.1.1 | V3C99_015227 or V3C99_016776 | -
MAR06818 | adrenaline + O2 → adrenochrome + H+ + 2 H2O | cytosol | - | - | -
MAR06819 | adrenochrome-O-semiquinone + H+ + NADP+ ⇌ adrenochrome + NADPH | cytosol | 1.6.5.5 | V3C99_003939 | 9164836
MAR06820 | 5-S-glutathionyl-adrenochrome hydroquinone ⇌ adrenochrome + GSH | cytosol | 2.5.1.18 | V3C99_001285 or V3C99_011370 or V3C99_018865 | 9164836, 9038184
MAR06811 | 5-S-glutathionyl-dopamine ⇌ dopamine-O-quinone + GSH | cytosol | 2.5.1.18 | V3C99_001285 or V3C99_011370 or V3C99_018865 | 9164836, 10903891
MAR06813 | dopamine-O-quinone + H2O2 → dopaminochrome + H+ + 2 H2O | cytosol | 1.11.1.7, 1.11.1.8, 1.11.2.2 | V3C99_007942 or V3C99_015853 | -
MAR06814 | aminochrome-O-semiquinone + NADP+ ⇌ dopaminochrome + NADPH | cytosol | 1.6.5.5 | V3C99_003939 | -
MAR06815 | 5-S-glutathionyl-aminochrome reduced ⇌ dopaminochrome + GSH | cytosol | 2.5.1.18 | V3C99_001285 or V3C99_011370 or V3C99_018865 | 9503014, 8307579, 9480897, 2034681, 2345169, 8276420, 8473333, 1885604, 7587384, 8617495, 7789971, 9396740, 9417084, 8703034, 9278457, 10783391, 12618591, 12042665, 12720545, 14742434
MAR06817 | dopaminochrome + H+ + NADPH ⇌ leukoaminochrome + NADP+ | cytosol | 1.6.5.5 | V3C99_003939 | 9164836
MAR06824 | 5-S-glutathionyl-noradrenochrome hydroquinone ⇌ GSH + noradrenochrome | cytosol | 2.5.1.18 | V3C99_001285 or V3C99_011370 or V3C99_018865 | 9038184, 9164836
MAR06883 | 5-S-glutathionyl-L-dopa ⇌ GSH + L-dopaquinone | cytosol | 2.5.1.18 | V3C99_001285 or V3C99_011370 or V3C99_018865 | 10903891
MAR06886 | 5-S-glutathionyl-dopachrome hydroquinone ⇌ GSH + L-dopachrome | cytosol | 2.5.1.18 | V3C99_001285 or V3C99_011370 or V3C99_018865 | 10903891
MAR06876 | 2-carboxy-2,3-dihydro-5,6-dihydroxyindole + L-dopaquinone ⇌ L-dopa + L-dopachrome | cytosol | - | - | 11744399
3,4-Dihydroxy-L-phenylalanine carboxy-lyase | H+ + L-dopa → CO2 + dopamine | cytosol | 4.1.1.28 | V3C99_010875 | -
MAR06734 | H2O + salsolinol ⇌ acetaldehyde + dopamine | cytosol | - | - | 8891913, 10556560
MAR06765 | 3-methoxytyramine + acetaldehyde ⇌ H2O + N-methylsalsolinol | cytosol | - | - | 8891913, 10556560
MAR06738 | H2O + salsolinol-1-carboxylate ⇌ dopamine + pyruvate | cytosol | - | - | 10556560, 8891914
4-(2-aminoethyl)-1,2-benzenediol:oxygen oxidoreductase(deaminating)(flavin-containing) | dopamine + H2O + O2 → 3,4-dihydroxyphenylacetaldehyde + H+ + H2O2 + NH3 | cytosol | 1.4.3.4, 1.4.3.6, 1.4.3.21, 1.4.3.22 | V3C99_013828 | -
3,4-Dihydroxyphenylacetaldehyde hydro-lyase (adding dopamine) | 3,4-dihydroxyphenylacetaldehyde + dopamine ⇌ H2O + norlaudanosoline | cytosol | 4.2.1.78 | - | 8891913, 10556560
3,4-dihydroxyphenylacetaldehyde:NAD+ oxidoreductase | 3,4-dihydroxyphenylacetaldehyde + H2O + NAD+ → 3,4-dihydroxyphenylacetate + 2 H+ + NADH | cytosol | 1.2.1.5 | V3C99_013685 or V3C99_016653 | -
3,4-Dihydroxyphenylacetaldehyde:NADP+ oxidoreductase | 3,4-dihydroxyphenylacetaldehyde + H2O + NADP+ → 3,4-dihydroxyphenylacetate + 2 H+ + NADPH | cytosol | 1.2.1.5 | V3C99_013685 or V3C99_016653 | -
MAR06807 | 6,7-dihydroxy-1,2,3,4-tetrahydroisoquinoline + H2O ⇌ dopamine + formaldehyde | cytosol | - | - | 8891913
MAR06808 | dopamine + H2O2 → dopamine-O-quinone + 2 H2O | cytosol | 1.11.1.7 | V3C99_007942 or V3C99_015853 | 9164836
MAR06878 | 5-(S-L-cysteinyl)-dopaquinone + L-dopa ⇌ 5-S-cysteinyldopa + L-dopaquinone | cytosol | - | - | 10903891
MAR06877 | 5-S-cysteinyldopa ⇌ cysteine + L-dopaquinone | cytosol | - | - | 8931873, 8819121
MAR06875 | 2-carboxy-2,3-dihydro-5,6-dihydroxyindole + H+ ⇌ L-dopaquinone | cytosol | - | - | 11744399
MAR06880 | 1,4-benzothiazine-O-quinonimine + 5-S-cysteinyldopa ⇌ 3,4-dihydro-1,4-benzothiazine-3-carboxylate + 5-(S-L-cysteinyl)-dopaquinone | cytosol | - | - | 10490271, 10806337
MAR06881 | 3,4-dihydro-1,4-benzothiazine-3-carboxylate → benzothiazine + CO2 + H+ | cytosol | - | - | 10806337, 10490271
MAR06882 | 3,5-dihydroxy-3,4-dihydro-1,4-benzothiazine ⇌ benzothiazine + H2O | cytosol | - | - | 10806337, 10490271
MAR06879 | 1,4-benzothiazine-O-quinonimine + H+ + H2O ⇌ 5-(S-L-cysteinyl)-dopaquinone | cytosol | - | - | 10490271, 10806337
MAR06885 | L-dopachrome + NADPH ⇌ dopachrome-O-semiquinone + H+ + NADP+ | cytosol | 1.6.5.5 | V3C99_003939 | 12582999, 10903891
MAR06823 | H+ + NADP+ + noradrenochrome-O-semiquinone ⇌ NADPH + noradrenochrome | cytosol | 1.6.5.5 | V3C99_003939 | 9164836
S-Adenosyl-L-methionine:phenylethanolamine N-methyltransferase | noradrenaline + SAM → adrenaline + H+ + SAH | cytosol | 2.1.1.28 | V3C99_000078 | -
4-[(1R)-2-Amino-1-hydroxyethyl]-1,2-benzenediol:oxygen oxidoreductase(deaminating)(flavin-containing) | H2O + noradrenaline + O2 → 3,4-dihydroxymandelaldehyde + H+ + H2O2 + NH3 | cytosol | 1.4.3.4 | V3C99_013828 | -
MAR06822 | noradrenaline → 5 H+ + noradrenochrome | cytosol | - | - | -
Tryptamine:oxygen oxidoreductase(deaminating) | H2O + O2 + tryptamine → H+ + H2O2 + indole-3-acetaldehyde + NH3 | cytosol | 1.4.3.4, 1.4.3.22 | V3C99_013828 | -
Indole-3-acetaldehyde:NAD+ oxidoreductase | H2O + indole-3-acetaldehyde + NAD+ → 2 H+ + indoleacetate + NADH | cytosol | 1.2.1.3 | V3C99_001141 or V3C99_001712 or V3C99_013685 or V3C99_016653 | -
MAR06709 | beta-carboline + 2 H2O ⇌ tryptophan | cytosol | - | - | -
5-Hydroxykynurenamine decarboxy-lyase | 5-hydroxykynurenine + H+ → 5-hydroxykynurenamine + CO2 | cytosol | 4.1.1.28 | V3C99_010875 | -
5-Hydroxykynurenamine:oxygen oxidoreductase(deaminating)(flavin-containing) | 5-hydroxykynurenamine + O2 → 4,6-dihydroxyquinoline + H+ + H2O2 + NH3 | cytosol | 1.4.3.4 | V3C99_013828 | -
L-Phenylalanine:2-oxoglutarate aminotransferase | AKG + phenylalanine ⇌ glutamate + phenylpyruvate | cytosol | 2.6.1.1, 2.6.1.5, 2.6.1.57 | V3C99_004410 or V3C99_009466 or V3C99_016521 | -
Phenylpyruvate:oxygen oxidoreductase (hydroxylating,decarboxylating) | O2 + phenylpyruvate → 2-hydroxyphenylacetate + CO2 | cytosol | 1.13.11.27 | V3C99_005260 | -
MAR06740 | salsolinol-1-carboxylate → 1,2-dehydrosalsolinol + CO2 + 2 H+ | cytosol | 4.1.1.28 | V3C99_010875 | 10556560, 8891913
L-Metanephrine:oxygen oxidoreductase (deaminating) (flavin-containing) | H2O + L-metanephrine + O2 → 3-methoxy-4-hydroxyphenylglycolaldehyde + H2O2 + methylamine | cytosol | 1.4.3.4 | V3C99_013828 | -
3-Methoxy-4-hydroxyphenylglycolaldehyde:NAD+ oxidoreductase | 3-methoxy-4-hydroxyphenylglycolaldehyde + H2O + NAD+ → 2 H+ + NADH + vanillylmandelate | cytosol | 1.2.1.5 | V3C99_013685 or V3C99_016653 | 17379813, 18621017
3-Methoxy-4-hydroxyphenylglycolaldehyde:NADP+ oxidoreductase | 3-methoxy-4-hydroxyphenylglycolaldehyde + H2O + NADP+ → 2 H+ + NADPH + vanillylmandelate | cytosol | 1.2.1.5 | V3C99_013685 or V3C99_016653 | 17379813, 18621017
L-Normetanephrine:oxygen oxidoreductase (deaminating) (copper-containing) | H2O + normetanephrine + O2 → 3-methoxy-4-hydroxyphenylglycolaldehyde + H+ + H2O2 + NH3 | cytosol | 1.4.3.4 | V3C99_013828 | -
3-Methoxytyramine:oxygen oxidoreductase (deaminating) (copper-containing) | 3-methoxytyramine + H2O + O2 → 3-methoxy-4-hydroxyphenylacetaldehyde + H+ + H2O2 + NH3 | cytosol | 1.4.3.4 | V3C99_013828 | -
3-Methoxy-4-hydroxyphenylacetaldehyde:NAD+ oxidoreductase | 3-methoxy-4-hydroxyphenylacetaldehyde + H2O + NAD+ → 2 H+ + homovanillate + NADH | cytosol | 1.2.1.5 | V3C99_013685 or V3C99_016653 | 17379813, 18621017
3-Methoxy-4-hydroxyphenylacetaldehyde:NADP+ oxidoreductase | 3-methoxy-4-hydroxyphenylacetaldehyde + H2O + NADP+ → 2 H+ + homovanillate + NADPH | cytosol | 1.2.1.5 | V3C99_013685 or V3C99_016653 | 1898068
MAR06792 | 4-hydroxy-3-nitrophenylacetate + 2 H+ ⇌ 4-hydroxyphenylacetate + nitrite | cytosol | - | - | 9586954
MAR06806 | 2 H+ + N,N-dimethylindoliumolate ⇌ N,N-dimethyldopaminequinone | cytosol | - | - | 10620346
MAR06829 | 3,3-diiodo-L-thyronine + PAPS → 3,3-diiodo-L-thyronine-4-O-sulfate + H+ + PAP | cytosol | 2.8.2.- | V3C99_007526 or V3C99_012297 | 10199779, 9463486, 8767510, 11397879, 12039030
L-phenylalanine:oxygen 2-oxidoreductase (decarboxylating) | O2 + phenylalanine → 2-phenylacetamide + CO2 + H2O | cytosol | 1.11.1.7 | V3C99_007942 or V3C99_015853 | -
2-phenylacetamide amidohydrolase | 2-phenylacetamide + H2O → H+ + NH3 + phenylacetate | cytosol | 3.5.1.4 | V3C99_003315 | -
Phenylacetate:CoA ligase | ATP + CoA + phenylacetate → AMP + phenylacetyl-CoA + PPi | cytosol | - | - | -
Phenylacetyl-CoA:L-glutamine alpha-N-phenylacetyltransferase | glutamine + phenylacetyl-CoA → CoA + phenylacetylglutamine | cytosol | - | - | -
L-phenylalanine,tetrahydrobiopterin:oxygen oxidoreductase(4-hydroxylating) | O2 + phenylalanine + tetrahydrobiopterin → 4alpha-hydroxytetrahydrobiopterin + tyrosine | cytosol | 1.14.16.1 | V3C99_010648 | -
L-Tyrosine,tetrahydrobiopterin:oxygen oxidoreductase (3-hydroxylating) | O2 + tetrahydrobiopterin + tyrosine → dihydrobiopterin + H2O + L-dopa | cytosol | 1.14.16.2 | V3C99_010648 or V3C99_012853 | -
L-tyrosine:2-oxoglutarate aminotransferase | AKG + tyrosine → 4-hydroxyphenylpyruvate + glutamate | cytosol | 2.6.1.1, 2.6.1.5, 2.6.1.57 | V3C99_004410 or V3C99_009466 or V3C99_016521 | 15865, 3207426, 4396841, 7719646, 7999802
4-Hydroxyphenylpyruvate:oxygen oxidoreductase (hydroxylating,decarboxylating) | 4-hydroxyphenylpyruvate + O2 → CO2 + homogentisate | cytosol | 1.13.11.27 | V3C99_005260 | 2014797, 3037254, 4627454
Homogentisate:oxygen 1,2-oxidoreductase (decyclizing) | homogentisate + O2 → 4-maleylacetoacetate + H+ | cytosol | 1.13.11.5 | V3C99_004133 | 7705358, 9244427
4-Maleylacetoacetate cis-trans-isomerase | 4-maleylacetoacetate → fumarylacetoacetate | cytosol | 5.2.1.2 | V3C99_018865 | -
4-fumarylacetoacetate fumarylhydrolase | fumarylacetoacetate + H2O → acetoacetate + fumarate + H+ | cytosol | 3.7.1.2 | V3C99_012784 | 8364576
MAR06782 | 4-hydroxyphenylpyruvate + H+ + NADH → 4-hydroxyphenyllactate + NAD+ | cytosol | 1.1.1.222, 1.1.1.237 | - | -
3-(4-hydroxyphenyl)lactate hydro-lyase (4-coumarate-forming) | 4-hydroxyphenyllactate → 4-coumarate + H2O | cytosol | - | - | -
4-Coumarate:CoA ligase (AMP-forming) | 4-coumarate + ATP + CoA → 4-coumaroyl-CoA + AMP + PPi | cytosol | 6.2.1.12 | - | -
MAR06785 | 4-coumaroyl-CoA + CoA + H2O + NAD+ → 4-hydroxybenzoyl-CoA + acetyl-CoA + H+ + NADH | cytosol | - | - | -
4-Hydroxybenzoyl-CoA hydrolase | 4-hydroxybenzoyl-CoA + H2O → 4-hydroxybenzoate + CoA + H+ | cytosol | 3.1.2.23 | - | -
L-tyrosine carboxy-lyase (tyramine-forming) | H+ + tyrosine → CO2 + tyramine | cytosol | 4.1.1.28 | V3C99_010875 | -
S-Adenosyl-L-methionine:tyramine N-methyltransferase | SAM + tyramine → H+ + N-methyltyramine + SAH | cytosol | 2.1.1.49, 2.1.1.6 | V3C99_000078 | 9813302, 10552930
MAR06802 | N-methyltyramine + SAM → H+ + hordenine + SAH | cytosol | 2.1.1.- | - | -
tyramine:oxygen oxidoreductase(deaminating)(flavin-containing) | H2O + O2 + tyramine → 4-hydroxyphenylacetaldehyde + H+ + H2O2 + NH3 | cytosol | 1.4.3.4, 1.4.3.21 | V3C99_013828 | -
4-hydroxyphenylacetaldehyde:NAD+ oxidoreductase | 4-hydroxyphenylacetaldehyde + H2O + NAD+ → 4-hydroxyphenylacetate + 2 H+ + NADH | cytosol | 1.2.1.5 | V3C99_013685 or V3C99_016653 | -
4-Hydroxyphenylacetaldehyde:NADP+ oxidoreductase | 4-hydroxyphenylacetaldehyde + H2O + NADP+ → 4-hydroxyphenylacetate + 2 H+ + NADPH | cytosol | 1.2.1.5 | V3C99_013685 or V3C99_016653 | -